Organism: Ndongobacter massiliensis Marseille-P3170T, genome GCF_900120375.1 (Tissierellia); 6 of 9 orthologous groups of one pathway present.

- SecA, Preprotein translocase subunit SecA (COG0653): BQ7385_RS06695 (WP_072515255.1, 933 aa)
- SecE, Preprotein translocase subunit SecE (COG0690): BQ7385_RS01670 (WP_072513945.1, 61 aa)
- SecY, Preprotein translocase subunit SecY (COG0201): BQ7385_RS06340 (WP_072514751.1, 425 aa)
- Srp, Signal recognition particle GTPase Srp/Ffh (COG0541): BQ7385_RS03825 (WP_072514327.1, 444 aa)
- FtsY, Signal recognition particle GTPase FtsY (COG0552): BQ7385_RS03840 (WP_072514330.1, 306 aa)
- YidC, Membrane protein insertase Oxa1/YidC/SpoIIIJ (COG0706): BQ7385_RS07745 (WP_083430861.1, 243 aa)
Not found in this genome: SecB (COG1952), SecG (COG1314), Oxa1 (COG1422)

Pathway or system: Sec pathway.
